Organism: Actinomadura pelletieri DSM 43383. Proteins placed by automatic annotation (unreviewed entries).

Sub-pathway: D-ribose 5-phosphate from beta-D-ribopyranose
Step 2 of 2: ribokinase (EC 2.7.1.15). Genes: rbsK (BZB76_6261, A0A495QBQ9), rbsK (BZB76_0201, A0A495QX51)
  D-ribose + ATP = D-ribose 5-phosphate + ADP + H(+) [RHEA:13697]

Pathway: D-ribose degradation (carbohydrate metabolism) in Actinomadura pelletieri DSM 43383.
